Lipoic acid metabolism - Sphingomonas alpina
KEGG pathway spap00785
Organism: Sphingomonas alpina (Prokaryotes > Bacteria > Alphaproteobacteria > Sphingomonas)
Projected from a reference pathway through KEGG orthologs, so not all of it need apply to this organism.
Class: Metabolism > Metabolism of cofactors and vitamins

## Pyruvate oxidation, pyruvate => acetyl-CoA (module M00307, complete in this genome)
Step 1: Pyruvate + Thiamin diphosphate => 2-(alpha-Hydroxyethyl)thiamine diphosphate. Pyruvate + Thiamin diphosphate <=> 2-(alpha-Hydroxyethyl)thiamine diphosphate + CO2 (R00014, EC 1.2.4.1). Catalysed by pyruvate dehydrogenase E1 component subunit alpha: pdhA (H3Z74_09585); pyruvate dehydrogenase E1 component subunit beta: H3Z74_09580.
Step 2: 2-(alpha-Hydroxyethyl)thiamine diphosphate + Enzyme N6-(lipoyl)lysine <=> [Dihydrolipoyllysine-residue acetyltransferase] S-acetyldihydrolipoyllysine + Thiamin diphosphate (R03270, EC 1.2.4.1). Catalysed by pyruvate dehydrogenase E1 component subunit alpha: pdhA; pyruvate dehydrogenase E1 component subunit beta: H3Z74_09580.
Step 3: [Dihydrolipoyllysine-residue acetyltransferase] S-acetyldihydrolipoyllysine => Acetyl-CoA + Enzyme N6-(dihydrolipoyl)lysine. Acetyl-CoA + Enzyme N6-(dihydrolipoyl)lysine <=> CoA + [Dihydrolipoyllysine-residue acetyltransferase] S-acetyldihydrolipoyllysine (R02569, EC 2.3.1.12). Catalysed by pyruvate dehydrogenase E2 component (dihydrolipoyllysine-residue acetyltransferase): H3Z74_11330.
Alternative to steps 1-3: Pyruvate => Acetyl-CoA. Pyruvate + CoA + NAD+ <=> Acetyl-CoA + CO2 + NADH + H+ (R00209, EC 1.2.1.104). Catalysed by pyruvate dehydrogenase E1 component subunit alpha: pdhA; pyruvate dehydrogenase E1 component subunit beta: H3Z74_09580; dihydrolipoyl dehydrogenase: lpdA (H3Z74_11315), lpdA (H3Z74_13850); pyruvate dehydrogenase E2 component (dihydrolipoyllysine-residue acetyltransferase): H3Z74_11330.
Step 4: Enzyme N6-(dihydrolipoyl)lysine <=> Enzyme N6-(lipoyl)lysine. Enzyme N6-(dihydrolipoyl)lysine + NAD+ <=> Enzyme N6-(lipoyl)lysine + NADH + H+ (R07618, EC 1.8.1.4). Catalysed by dihydrolipoyl dehydrogenase: lpdA.

## Lipoic acid biosynthesis, plants and bacteria, octanoyl-ACP => dihydrolipoyl-E2/H (module M00881, complete in this genome)
Step 1: Octanoyl-[acp] => [Lipoyl-carrier protein E2]-N6-octanoyl-L-lysine. Octanoyl-[acp] + Lipoyl-carrier protein E2 <=> [Lipoyl-carrier protein E2]-N6-octanoyl-L-lysine + Acyl-carrier protein (R12427, EC 2.3.1.181). Catalysed by lipoyl(octanoyl) transferase: lipB (H3Z74_14685).
Step 2: [Lipoyl-carrier protein E2]-N6-octanoyl-L-lysine => Enzyme N6-(dihydrolipoyl)lysine. [Lipoyl-carrier protein E2]-N6-octanoyl-L-lysine + [Fe-S] cluster scaffold protein carrying a [4Fe-4S]2+ cluster + 2 S-Adenosyl-L-methionine + 2 Reduced [2Fe-2S] ferredoxin + 8 H+ <=> Enzyme N6-(dihydrolipoyl)lysine + [Fe-S] cluster scaffold protein + 2 Hydrogen sulfide + 4 Fe2+ + 2 L-Methionine + 2 5'-Deoxyadenosine + 2 Oxidized [2Fe-2S] ferredoxin (R12423, EC 2.8.1.8). Catalysed by lipoyl synthase: lipA (H3Z74_09030).
Step 3: From the substrate of step 1: Octanoyl-[acp] => [Glycine cleavage system H]-N6-octanoyl-L-lysine. Octanoyl-[acp] + Glycine cleavage system H <=> [Glycine cleavage system H]-N6-octanoyl-L-lysine + Acyl-carrier protein (R12428, EC 2.3.1.181). Catalysed by lipoyl(octanoyl) transferase: lipB.
Step 4: [Glycine cleavage system H]-N6-octanoyl-L-lysine => Dihydrolipoylprotein. [Glycine cleavage system H]-N6-octanoyl-L-lysine + [Fe-S] cluster scaffold protein carrying a [4Fe-4S]2+ cluster + 2 S-Adenosyl-L-methionine + 2 Reduced [2Fe-2S] ferredoxin + 8 H+ <=> Dihydrolipoylprotein + [Fe-S] cluster scaffold protein + 2 Hydrogen sulfide + 4 Fe2+ + 2 L-Methionine + 2 5'-Deoxyadenosine + 2 Oxidized [2Fe-2S] ferredoxin (R12424, EC 2.8.1.8). Catalysed by lipoyl synthase: lipA.

## Glycine cleavage system (module M00621, complete in this genome)
Step 1: Glycine + Lipoylprotein <=> [Protein]-S8-aminomethyldihydrolipoyllysine + CO2 (R03425, EC 1.4.4.2). Catalysed by glycine cleavage system P protein (glycine dehydrogenase) subunit 1: gcvPA (H3Z74_14450); glycine cleavage system P protein (glycine dehydrogenase) subunit 2: gcvPB (H3Z74_14445).
Step 2: [Protein]-S8-aminomethyldihydrolipoyllysine + Tetrahydrofolate <=> Dihydrolipoylprotein + 5,10-Methylenetetrahydrofolate + Ammonia (R04125, EC 2.1.2.10). Catalysed by glycine cleavage system T protein (aminomethyltransferase): gcvT (H3Z74_14460).
Step 3: Dihydrolipoylprotein <=> Lipoylprotein. Dihydrolipoylprotein + NAD+ <=> Lipoylprotein + NADH + H+ (R03815, EC 1.8.1.4). Catalysed by dihydrolipoyl dehydrogenase: lpdA.
Step 4: From the substrate of step 2: Glycine + Tetrahydrofolate => Ammonia + 5,10-Methylenetetrahydrofolate. Glycine + Tetrahydrofolate + NAD+ <=> 5,10-Methylenetetrahydrofolate + Ammonia + CO2 + NADH + H+ (R01221, EC 1.4.1.27). Catalysed by glycine cleavage system P protein (glycine dehydrogenase) subunit 1: gcvPA; glycine cleavage system P protein (glycine dehydrogenase) subunit 2: gcvPB; dihydrolipoyl dehydrogenase: lpdA; glycine cleavage system T protein (aminomethyltransferase): gcvT; glycine cleavage system H protein: gcvH (H3Z74_14455).

## Further reactions
Links Enzyme N6-(dihydrolipoyl)lysine + 2-Methylpropanoyl-CoA and [Dihydrolipoyllysine-residue (2-methylpropanoyl)transferase] S-(2-methylpropanoyl)dihydrolipoyllysine. 2-Methylpropanoyl-CoA + Enzyme N6-(dihydrolipoyl)lysine <=> CoA + [Dihydrolipoyllysine-residue (2-methylpropanoyl)transferase] S-(2-methylpropanoyl)dihydrolipoyllysine (R02662, EC 2.3.1.168). Catalysed by 2-oxoisovalerate dehydrogenase E2 component (dihydrolipoyl transacylase): H3Z74_19175.
Links Enzyme N6-(dihydrolipoyl)lysine + (S)-2-Methylbutanoyl-CoA and [Dihydrolipoyllysine-residue (2-methylpropanoyl)transferase] S-(2-methylbutanoyl)dihydrolipoyllysine. (S)-2-Methylbutanoyl-CoA + Enzyme N6-(dihydrolipoyl)lysine <=> CoA + [Dihydrolipoyllysine-residue (2-methylpropanoyl)transferase] S-(2-methylbutanoyl)dihydrolipoyllysine (R03174, EC 2.3.1.168). Catalysed by 2-oxoisovalerate dehydrogenase E2 component (dihydrolipoyl transacylase): H3Z74_19175.
Links Enzyme N6-(dihydrolipoyl)lysine + 3-Methylbutanoyl-CoA and [Dihydrolipoyllysine-residue (2-methylpropanoyl)transferase] S-(3-methylbutanoyl)dihydrolipoyllysine. 3-Methylbutanoyl-CoA + Enzyme N6-(dihydrolipoyl)lysine <=> CoA + [Dihydrolipoyllysine-residue (2-methylpropanoyl)transferase] S-(3-methylbutanoyl)dihydrolipoyllysine (R04097, EC 2.3.1.168). Catalysed by 2-oxoisovalerate dehydrogenase E2 component (dihydrolipoyl transacylase): H3Z74_19175.
2-Oxoglutarate + Thiamin diphosphate => 3-Carboxy-1-hydroxypropyl-ThPP. 2-Oxoglutarate + Thiamin diphosphate <=> 3-Carboxy-1-hydroxypropyl-ThPP + CO2 (R00621, EC 1.2.4.2). Catalysed by 2-oxoglutarate dehydrogenase E1 component: H3Z74_13860.
3-Carboxy-1-hydroxypropyl-ThPP + Enzyme N6-(lipoyl)lysine <=> [Dihydrolipoyllysine-residue succinyltransferase] S-succinyldihydrolipoyllysine + Thiamin diphosphate (R03316, EC 1.2.4.2). Catalysed by 2-oxoglutarate dehydrogenase E1 component: H3Z74_13860.
Links Thiamin diphosphate + 3-Methyl-2-oxobutanoic acid and 2-Methyl-1-hydroxypropyl-ThPP. 3-Methyl-2-oxobutanoic acid + Thiamin diphosphate <=> 2-Methyl-1-hydroxypropyl-ThPP + CO2 (R07599, EC 1.2.4.4). Catalysed by 2-oxoisovalerate dehydrogenase E1 component subunit alpha: H3Z74_19185; 2-oxoisovalerate dehydrogenase E1 component subunit beta: H3Z74_19180.
Links 2-Methyl-1-hydroxypropyl-ThPP + Enzyme N6-(lipoyl)lysine and Thiamin diphosphate + [Dihydrolipoyllysine-residue (2-methylpropanoyl)transferase] S-(2-methylpropanoyl)dihydrolipoyllysine. 2-Methyl-1-hydroxypropyl-ThPP + Enzyme N6-(lipoyl)lysine <=> [Dihydrolipoyllysine-residue (2-methylpropanoyl)transferase] S-(2-methylpropanoyl)dihydrolipoyllysine + Thiamin diphosphate (R07600, EC 1.2.4.4). Catalysed by 2-oxoisovalerate dehydrogenase E1 component subunit alpha: H3Z74_19185; 2-oxoisovalerate dehydrogenase E1 component subunit beta: H3Z74_19180.
Links Thiamin diphosphate + 4-Methyl-2-oxopentanoate and 3-Methyl-1-hydroxybutyl-ThPP. 4-Methyl-2-oxopentanoate + Thiamin diphosphate <=> 3-Methyl-1-hydroxybutyl-ThPP + CO2 (R07601, EC 1.2.4.4). Catalysed by 2-oxoisovalerate dehydrogenase E1 component subunit alpha: H3Z74_19185; 2-oxoisovalerate dehydrogenase E1 component subunit beta: H3Z74_19180.
Links 3-Methyl-1-hydroxybutyl-ThPP + Enzyme N6-(lipoyl)lysine and Thiamin diphosphate + [Dihydrolipoyllysine-residue (2-methylpropanoyl)transferase] S-(3-methylbutanoyl)dihydrolipoyllysine. 3-Methyl-1-hydroxybutyl-ThPP + Enzyme N6-(lipoyl)lysine <=> [Dihydrolipoyllysine-residue (2-methylpropanoyl)transferase] S-(3-methylbutanoyl)dihydrolipoyllysine + Thiamin diphosphate (R07602, EC 1.2.4.4). Catalysed by 2-oxoisovalerate dehydrogenase E1 component subunit alpha: H3Z74_19185; 2-oxoisovalerate dehydrogenase E1 component subunit beta: H3Z74_19180.
Links Thiamin diphosphate + (S)-3-Methyl-2-oxopentanoic acid and 2-Methyl-1-hydroxybutyl-ThPP. (S)-3-Methyl-2-oxopentanoic acid + Thiamin diphosphate <=> 2-Methyl-1-hydroxybutyl-ThPP + CO2 (R07603, EC 1.2.4.4). Catalysed by 2-oxoisovalerate dehydrogenase E1 component subunit alpha: H3Z74_19185; 2-oxoisovalerate dehydrogenase E1 component subunit beta: H3Z74_19180.
Links 2-Methyl-1-hydroxybutyl-ThPP + Enzyme N6-(lipoyl)lysine and Thiamin diphosphate + [Dihydrolipoyllysine-residue (2-methylpropanoyl)transferase] S-(2-methylbutanoyl)dihydrolipoyllysine. 2-Methyl-1-hydroxybutyl-ThPP + Enzyme N6-(lipoyl)lysine <=> [Dihydrolipoyllysine-residue (2-methylpropanoyl)transferase] S-(2-methylbutanoyl)dihydrolipoyllysine + Thiamin diphosphate (R07604, EC 1.2.4.4). Catalysed by 2-oxoisovalerate dehydrogenase E1 component subunit alpha: H3Z74_19185; 2-oxoisovalerate dehydrogenase E1 component subunit beta: H3Z74_19180.
[Dihydrolipoyllysine-residue succinyltransferase] S-glutaryldihydrolipoyllysine => Enzyme N6-(dihydrolipoyl)lysine + Glutaryl-CoA. Glutaryl-CoA + Enzyme N6-(dihydrolipoyl)lysine <=> CoA + [Dihydrolipoyllysine-residue succinyltransferase] S-glutaryldihydrolipoyllysine (R02571, EC 2.3.1.61). Catalysed by 2-oxoglutarate dehydrogenase E2 component (dihydrolipoamide succinyltransferase): odhB (H3Z74_13855).
[Dihydrolipoyllysine-residue succinyltransferase] S-succinyldihydrolipoyllysine => Succinyl-CoA + Enzyme N6-(dihydrolipoyl)lysine. Succinyl-CoA + Enzyme N6-(dihydrolipoyl)lysine <=> CoA + [Dihydrolipoyllysine-residue succinyltransferase] S-succinyldihydrolipoyllysine (R02570, EC 2.3.1.61). Catalysed by 2-oxoglutarate dehydrogenase E2 component (dihydrolipoamide succinyltransferase): odhB.

## Modules complete in this genome
Glycine cleavage system (M00621)
Pyruvate oxidation, pyruvate => acetyl-CoA (M00307)
Lipoic acid biosynthesis, plants and bacteria, octanoyl-ACP => dihydrolipoyl-E2/H (M00881)
